One subsystem of EMBL GEMs Bacillus xerothermodurans ATCC 27380, a genome-scale metabolic model of Bacillus xerothermodurans ATCC 27380: 8 reactions and 10 genes.
The model file names no subsystems; reactions are grouped by the subsystem or pathway that their identifiers have in BiGG, VMH, KEGG or MetaCyc, so a group may be only a fragment of its pathway.

reaction | equation | compartment | EC | gene rule | PMID
Alanine glyoxylate aminotransferase  irreversible | L-Alanine + Glyoxylate <-> Glycine + Pyruvate | cytosol | 2.6.1.44 | WP_089198814.1 | -
Glycine hydroxymethyltransferase, reversible | L-Serine + 5,6,7,8-Tetrahydrofolate <-> Glycine + H2O + 5,10-Methylenetetrahydrofolate | cytosol | 2.1.2.1 | WP_089201502.1 | -
D-serine dehydrogenase | Nicotinamide adenine dinucleotide phosphate + D-Serine <-> 2-Aminomalonate semialdehyde + H+ + Nicotinamide adenine dinucleotide phosphate - reduced | cytosol | - | WP_089198744.1 | -
L-serine dehydrogenase | Nicotinamide adenine dinucleotide phosphate + L-Serine <-> 2-Aminomalonate semialdehyde + H+ + Nicotinamide adenine dinucleotide phosphate - reduced | cytosol | 1.1.1.276 | WP_089198744.1 | -
Glycerate kinase | ATP + (R)-Glycerate -> D-Glycerate 2-phosphate + ADP + H+ | cytosol | 2.7.1.31 | WP_089200765.1 | -
Phosphoglycerate dehydrogenase | 3-Phospho-D-glycerate + Nicotinamide adenine dinucleotide -> 3-Phosphohydroxypyruvate + H+ + Nicotinamide adenine dinucleotide - reduced | cytosol | 1.1.1.95 | WP_089198557.1 or WP_089199120.1 or WP_089199609.1 | -
Phosphoserine transaminase | 3-Phosphohydroxypyruvate + L-Glutamate -> 2-Oxoglutarate + O-Phospho-L-serine | cytosol | 2.6.1.52 | WP_089200426.1 | -
L-threonine dehydrogenase | Nicotinamide adenine dinucleotide + L-Threonine -> L-2-Amino-3-oxobutanoate + H+ + Nicotinamide adenine dinucleotide - reduced | cytosol | 1.1.1.103 | WP_089198018.1 or WP_089200325.1 | -

Genes: WP_089198814.1, WP_089198744.1, WP_089201502.1, WP_089200765.1, WP_089198557.1, WP_089199120.1, WP_089199609.1, WP_089200426.1, WP_089198018.1, WP_089200325.1

Subsystem: Glycine and Serine Metabolism